Agmatine biosynthesis in Caulifigura coniformis

Class: Amine and polyamine biosynthesis. Proteins placed by automatic annotation (unreviewed entries).

Sub-pathway: agmatine from L-arginine
Step 1 of 1: arginine decarboxylase (EC 4.1.1.19). Genes: speA (Pan44_42340, A0A517SJ82)
  L-arginine + H(+) = agmatine + CO2 [RHEA:17641]
